Protein lipoylation via exogenous pathway in Aspergillus parasiticus

Class: Protein modification. Proteins placed by automatic annotation (unreviewed entries).

Other members. Genes: BDV34DRAFT_76921 (A0A5N6DNH4)
